CMP-3-deoxy-D-manno-octulosonate biosynthesis in Flavobacterium urumqiense

Class: Nucleotide-sugar biosynthesis. Proteins placed by automatic annotation (unreviewed entries).

Sub-pathway: CMP-3-deoxy-D-manno-octulosonate from 3-deoxy-D-manno-octulosonate and CTP
Step 1 of 1: 3-deoxy-manno-octulosonate cytidylyltransferase (EC 2.7.7.38). Genes: kdsB (SAMN04488130_10418, A0A1H5W1U8)
  3-deoxy-alpha-D-manno-oct-2-ulosonate + CTP = CMP-3-deoxy-beta-D-manno-octulosonate + diphosphate [RHEA:23448]
